# Glycerolipid metabolism - Streptococcus parasuis
KEGG pathway spab00561
Organism: Streptococcus parasuis (Prokaryotes > Bacteria > Bacilli > Streptococcus)
Genes are placed on KEGG's reference pathway by orthology. The organism may not use every step.
Class: Metabolism > Lipid metabolism

[Reactions]
* 1-Acyl-sn-glycerol 3-phosphate => Phosphatidate. Phosphatidate + CoA <=> 1-Acyl-sn-glycerol 3-phosphate + Acyl-CoA (R02241, EC 2.3.1.51). Catalysed by 1-acyl-sn-glycerol-3-phosphate acyltransferase: KQ224_03225.
* Glycerol => sn-Glycerol 3-phosphate. ATP + Glycerol <=> ADP + sn-Glycerol 3-phosphate (R00847, EC 2.7.1.30). Catalysed by glycerol kinase: glpK (KQ224_01860).
* Acyl phosphate + sn-Glycerol 3-phosphate => 1-Acyl-sn-glycerol 3-phosphate. Acyl phosphate + sn-Glycerol 3-phosphate <=> 1-Acyl-sn-glycerol 3-phosphate + Orthophosphate (R12241, EC 2.3.1.275). Catalysed by acyl phosphate:glycerol-3-phosphate acyltransferase: plsY (KQ224_01035).
* 1,2-Diacyl-sn-glycerol => Phosphatidate. ATP + 1,2-Diacyl-sn-glycerol <=> ADP + Phosphatidate (R02240, EC 2.7.1.107). Catalysed by diacylglycerol kinase (ATP): KQ224_10975.
* Diglucosyldiacylglycerol => Glycerophosphoglycoglycerolipid. Phosphatidylglycerol + Diglucosyldiacylglycerol <=> 1,2-Diacyl-sn-glycerol + Glycerophosphoglycoglycerolipid (R05081, EC 2.7.8.20). Catalysed by lipoteichoic acid synthase: KQ224_02530.
* Digalactosyl-diacylglycerol => 1,2-Diacyl-3-beta-D-galactosyl-sn-glycerol. Digalactosyl-diacylglycerol + H2O <=> 1,2-Diacyl-3-beta-D-galactosyl-sn-glycerol + D-Galactose (R04470, EC 3.2.1.22). Catalysed by alpha-galactosidase: KQ224_10255.
* 1,2-Diacyl-sn-glycerol => 1,2-Diacyl-3-alpha-D-glucosyl-sn-glycerol. UDP-glucose + 1,2-Diacyl-sn-glycerol <=> UDP + 1,2-Diacyl-3-alpha-D-glucosyl-sn-glycerol (R10850, EC 2.4.1.337). Catalysed by 1,2-diacylglycerol 3-alpha-glucosyltransferase: KQ224_03350.
* alpha-Kojibiosyldiacylglycerol => Glycerophosphoglycoglycerolipid. Phosphatidylglycerol + alpha-Kojibiosyldiacylglycerol <=> 1,2-Diacyl-sn-glycerol + Glycerophosphoglycoglycerolipid (R10849, EC 2.7.8.20). Catalysed by lipoteichoic acid synthase: KQ224_02530.
* D-Glycerate => 2-Phospho-D-glycerate. D-Glycerate + ATP <=> 2-Phospho-D-glycerate + ADP (R08572, EC 2.7.1.165). Catalysed by glycerate 2-kinase: KQ224_10330.
* Acyl-[acyl-carrier protein] => Acyl phosphate. Acyl-[acyl-carrier protein] + Orthophosphate <=> Acyl phosphate + Acyl-carrier protein (R12240, EC 2.3.1.274). Catalysed by phosphate acyltransferase: plsX (KQ224_06565).
